Organism: Candidatus Babela massiliensis. Proteins placed by automatic annotation (unreviewed entries).

Sub-pathway: glycine from L-serine
Step 1 of 1: glycine hydroxymethyltransferase (EC 2.1.2.1). Genes: glyA (BABL1_gene_139, V6DH52)
  (6R)-5,10-methylene-5,6,7,8-tetrahydrofolate + glycine + H2O = (6S)-5,6,7,8-tetrahydrofolate + L-serine [RHEA:15481]

Pathway: glycine biosynthesis (amino-acid biosynthesis) in Candidatus Babela massiliensis.
